beta-alanine metabolic pathway
Chlorocebus sabaeus, Rat Genome Database Pathway Ontology annotations

Those metabolic reactions involved in the synthesis, utilization and/or degradation of beta-alanine. Beta-alanine is an amino acid formed in vivo by the degradation of dihydrouracil and carnosine. Beta-alanine is not used in the synthesis of proteins but is a component of natural peptides, vitamins such as vitamin B5 and of coenzyme A. A rare genetic disorder, hyper-beta-alaninemia, has been reported.

Identifier: PW:0000077
Parent terms: is a metabolic pathway of other amino acids
Evidence codes: ISO sequence orthology

Genes annotated directly: ISO from SMPDB (9):
- ABAT (4-aminobutyrate aminotransferase)
- ALDH2 (aldehyde dehydrogenase 2 family member)
- ALDH6A1 (aldehyde dehydrogenase 6 family member A1)
- AOC3 (amine oxidase copper containing 3)
- CNDP1 (carnosine dipeptidase 1)
- DPYD (dihydropyrimidine dehydrogenase)
- DPYS (dihydropyrimidinase)
- GAD1 (glutamate decarboxylase 1)
- UPB1 (beta-ureidopropionase 1)
